# Protein homeostasis > autophagy > phagophore expansion > membrane shuttling > ATG9-2-18 membrane-recruiting complex > component ATG2

Organism: Cenchrus purpureus
Source: MapMan bin assignment (PLAZA 5.0)

Genes assigned to this bin (2):
- GWHGAORA016584
- GWHGAORA056658

Identifier: 19.3.3.5.1.2
Parent bin: Protein homeostasis > autophagy > phagophore expansion > membrane shuttling > ATG9-2-18 membrane-recruiting complex
